Polypeptide chain elongation in Drechmeria coniospora

Class: Protein biosynthesis. Proteins placed by automatic annotation (unreviewed entries).

Member. Genes: DCS_03102 (A0A151GXY8)
  ATP + H2O = ADP + phosphate + H(+) [RHEA:13065]
Other members. Genes: MEF1 (DCS_08008, A0A151GG42)
